Galactose metabolism - Rhizobium rhododendri
KEGG pathway rrho00052
Organism: Rhizobium rhododendri (Prokaryotes > Bacteria > Alphaproteobacteria > Rhizobium)
Projected from a reference pathway through KEGG orthologs, so not all of it need apply to this organism.
Only part of this genome's gene assignments is listed here.
Class: Metabolism > Carbohydrate metabolism

UDP-Galf biosynthesis, UDP-Glc => UDP-Galf (module M01004, complete in this genome)
1. UDP-glucose <=> UDP-alpha-D-galactose (R00291, EC 5.1.3.2). Catalysed by UDP-glucose 4-epimerase: galE (PR018_00865), galE (PR018_15235).
2. UDP-alpha-D-galactose <=> UDP-alpha-D-galactofuranose (R00505, EC 5.4.99.9). Catalysed by UDP-galactopyranose mutase: glf (PR018_08490).

Further reactions
  D-Galactose <=> alpha-D-Galactose (R10619, EC 5.1.3.3). Catalysed by aldose 1-epimerase: PR018_14905.
  2-Dehydro-3-deoxy-D-galactonate => 2-Dehydro-3-deoxy-6-phospho-D-galactonate. ATP + 2-Dehydro-3-deoxy-D-galactonate <=> ADP + 2-Dehydro-3-deoxy-6-phospho-D-galactonate (R03387, EC 2.7.1.58). Catalysed by 2-dehydro-3-deoxygalactonokinase: PR018_01825.
  2-Dehydro-3-deoxy-6-phospho-D-galactonate => D-Glyceraldehyde 3-phosphate. 2-Dehydro-3-deoxy-6-phospho-D-galactonate <=> Pyruvate + D-Glyceraldehyde 3-phosphate (R01064, EC 4.1.2.21). Catalysed by 2-dehydro-3-deoxyphosphogalactonate aldolase: PR018_01820.
  Galactitol => D-Tagatose. Galactitol + NAD+ <=> D-Tagatose + NADH + H+ (R02928, EC 1.1.1.16). Catalysed by galactitol 2-dehydrogenase / sorbitol dehydrogenase: PR018_18250.
  D-Tagatose <=> D-Tagatose 6-phosphate. ATP + D-Tagatose <=> ADP + D-Tagatose 6-phosphate (R02927, EC 2.7.1.101). Catalysed by tagatose kinase: PR018_18240.
  D-Tagatose 1,6-bisphosphate <=> Glycerone phosphate + D-Glyceraldehyde 3-phosphate (R01069, EC 4.1.2.40). Catalysed by tagatose 1,6-diphosphate aldolase: PR018_27010.
  D-Tagatose 6-phosphate <=> D-Fructose 6-phosphate (R11623, EC 5.1.3.40). Catalysed by D-tagatose 6-phosphate 4-epimerase: PR018_18235.
  Galactitol => Galactitol 1-phosphate. Galactitol + Protein N(pi)-phospho-L-histidine <=> Galactitol 1-phosphate + Protein histidine (R05570, EC 2.7.1.200). Catalysed by galactitol PTS system EIIA component: PR018_27110; galactitol PTS system EIIB component: PR018_27105.
  D-Galactose => D-Galactono-1,4-lactone. D-Galactose + NAD+ <=> D-Galactono-1,4-lactone + NADH + H+ (R01094, EC 1.1.1.48). Catalysed by D-galactose 1-dehydrogenase: PR018_04155; galactose dehydrogenase: PR018_01830.
  D-Galactose => D-Galactono-1,4-lactone. D-Galactose + NADP+ <=> D-Galactono-1,4-lactone + NADPH + H+ (R01097, EC 1.1.1.120, 1.1.1.48). Catalysed by D-galactose 1-dehydrogenase: PR018_04155; galactose dehydrogenase: PR018_01830.
  D-Galactose <=> D-Tagatose (R13545, EC 5.3.1.4). Catalysed by L-arabinose isomerase: PR018_21130.
  Lactose => alpha-D-Glucose + D-Galactose. Lactose + H2O <=> alpha-D-Glucose + D-Galactose (R01678, EC 3.2.1.23). Catalysed by beta-galactosidase: PR018_18530.
  alpha-D-Glucose <=> alpha-D-Glucose 6-phosphate. ATP + alpha-D-Glucose <=> ADP + alpha-D-Glucose 6-phosphate (R01786, EC 2.7.1.2). Catalysed by glucokinase: PR018_16495; glucokinase: PR018_18105.
  Galactan => D-Galactose. Galactan + H2O <=> D-Galactose + Galactan (R01105, EC 3.2.1.23). Catalysed by beta-galactosidase: PR018_18530.
  alpha-D-Galactosyl-(1->3)-1D-myo-inositol <=> D-Galactose + myo-Inositol. alpha-D-Galactosyl-(1->3)-1D-myo-inositol + H2O <=> myo-Inositol + D-Galactose (R01194, EC 3.2.1.22). Catalysed by alpha-galactosidase: PR018_27580, PR018_27605.
  Raffinose => Sucrose. Raffinose + H2O <=> D-Galactose + Sucrose (R01103, EC 3.2.1.22). Catalysed by alpha-galactosidase: PR018_27580, PR018_27605.
  Sucrose => D-Glucose + D-Fructose. Sucrose + H2O <=> D-Fructose + D-Glucose (R00801, EC 3.2.1.20). Catalysed by alpha-glucosidase: PR018_01255, PR018_10235.
  Melibiose => D-Galactose + D-Glucose. Melibiose + H2O <=> D-Galactose + D-Glucose (R01101, EC 3.2.1.22). Catalysed by alpha-galactosidase: PR018_27580, PR018_27605.
  Stachyose => D-Galactose + Raffinose. Stachyose + H2O <=> Raffinose + D-Galactose (R03634, EC 3.2.1.22). Catalysed by alpha-galactosidase: PR018_27580, PR018_27605.
  D-Gal alpha 1->6D-Gal alpha 1->6D-Glucose => Melibiose + D-Galactose. D-Gal alpha 1->6D-Gal alpha 1->6D-Glucose + H2O <=> D-Galactose + Melibiose (R05549, EC 3.2.1.22). Catalysed by alpha-galactosidase: PR018_27580, PR018_27605.
  D-Glucose 1-phosphate <=> UDP-glucose. UTP + D-Glucose 1-phosphate <=> Diphosphate + UDP-glucose (R00289, EC 2.7.7.9). Catalysed by UTP--glucose-1-phosphate uridylyltransferase: galU (PR018_11965), galU (PR018_23240).
  D-Glucose 1-phosphate <=> alpha-D-Glucose 6-phosphate (R00959, EC 5.4.2.2). Catalysed by phosphoglucomutase: PR018_12150.
  3-beta-D-Galactosyl-sn-glycerol <=> Glycerol + D-Galactose. 3-beta-D-Galactosyl-sn-glycerol + H2O <=> D-Galactose + Glycerol (R01104, EC 3.2.1.22). Catalysed by alpha-galactosidase: PR018_27580, PR018_27605.
  Epimelibiose <=> D-Mannose + D-Galactose. Epimelibiose + H2O <=> D-Mannose + D-Galactose (R01329, EC 3.2.1.22). Catalysed by alpha-galactosidase: PR018_27580, PR018_27605.
  Melibiitol <=> D-Sorbitol + D-Galactose. Melibiitol + H2O <=> D-Sorbitol + D-Galactose (R02926, EC 3.2.1.22). Catalysed by alpha-galactosidase: PR018_27580, PR018_27605.

Modules complete in this genome
  UDP-Galf biosynthesis, UDP-Glc => UDP-Galf (M01004)
